Mureine biosynthesis in Suttonella R2A3

Genome GCF_021513215.1 (Gammaproteobacteria); 10 of 11 orthologous groups present.

- MurA, UDP-N-acetylglucosamine enolpyruvyl transferase (COG0766; EC 2.5.1.7): L0B52_RS09575 (WP_235064492.1, 419 aa)
- MurB, UDP-N-acetylmuramate dehydrogenase (COG0812; 1.3.1.98): L0B52_RS01590 (WP_235064790.1, 331 aa)
- MurC, UDP-N-acetylmuramate-alanine ligase (COG0773; EC 6.3.2.8): L0B52_RS00285 (WP_235064548.1, 478 aa)
- MurD, UDP-N-acetylmuramoylalanine-D-glutamate ligase (COG0771; EC 6.3.2.9): L0B52_RS00270 (WP_235064545.1, 433 aa)
- MurE, UDP-N-acetylmuramyl tripeptide synthase (COG0769; EC 6.3.2.13): L0B52_RS00255 (WP_235064542.1, 477 aa)
- MurF, UDP-N-acetylmuramyl pentapeptide synthase (COG0770; EC 6.3.2.10): L0B52_RS00260 (WP_235064543.1, 447 aa)
- Rfe, UDP-N-acetylmuramyl pentapeptide phosphotransferase/UDP-N-acetylglucosamine-1-phosphate transferase (COG0472; EC 2.7.8.13): L0B52_RS00265 (WP_235064544.1, 361 aa)
- MurG, UDP-N-acetylglucosamine:LPS N-acetylglucosamine transferase (COG0707; EC 2.4.1.227): L0B52_RS00280 (WP_235064547.1, 363 aa)
- DdlA, D-alanine-D-alanine ligase (COG1181; EC 6.3.2.4): L0B52_RS00290 (WP_235064549.1, 313 aa)
- Alr, Alanine racemase (COG0787; EC 5.1.1.1): L0B52_RS03445 (WP_235065149.1, 183 aa), L0B52_RS03450 (WP_235065150.1, 196 aa), L0B52_RS08185 (WP_235064234.1, 357 aa)
Not found in this genome: MurI (COG0796)
